AGORA2 Campylobacter hominis ATCC BAA 381: genome-scale metabolic model of Campylobacter hominis ATCC BAA 381 (version 2.01)
AGORA2 reconstructs the metabolism of human-associated microbes: drafts from KBase/ModelSEED refined with the DEMETER pipeline (Heinken et al. 2023, PMID 36658342).

The model has 1020 reactions, 978 metabolites and 469 genes. Metabolites by compartment: cytosol 852, extracellular space 63, periplasm 63.

Subsystems (reactions, genes):
- Glycerophospholipid metabolism: 170, 14
- Transport, periplasmatic: 123, 0
- Fatty acid synthesis: 120, 9
- Exchange/demand reaction: 80, 98
- Nucleotide interconversion: 45, 21
- Cell wall biosynthesis: 31, 19
- Lipopolysaccharide biosynthesis: 30, 8
- Folate metabolism: 27, 20
- Valine, leucine, and isoleucine metabolism: 23, 13
- Reactions with no subsystem: 22, 7
- Ubiquinone and other terpenoid-quinone biosynthesis: 19, 9
- Peptide metabolism: 18, 4
- Arginine and proline metabolism: 16, 12
- Terpenoid backbone biosynthesis: 15, 9
- Methionine and cysteine metabolism: 14, 11
- Citric acid cycle: 12, 14
- Glycine, serine, alanine, and threonine metabolism: 12, 10
- Histidine metabolism: 12, 11
- Glycolysis/gluconeogenesis: 12, 12
- CoA synthesis: 11, 9
- Purine synthesis: 11, 11
- Vitamin B2 metabolism: 11, 11
- Phenylalanine metabolism: 11, 11
- Lysine metabolism: 10, 11
- Vitamin B12 metabolism: 10, 1
- Pyrimidine synthesis: 10, 12
- Tryptophan metabolism: 9, 11
- Thiamine metabolism: 8, 12
- Heme synthesis: 8, 7
- Pyruvate metabolism: 7, 8
- Alanine and aspartate metabolism: 7, 10
- Biotin metabolism: 7, 7
- Pentose phosphate pathway: 7, 7
- Aminosugar metabolism: 7, 6
- NAD metabolism: 7, 5
- Vitamin B6 metabolism: 6, 5
- Glyoxylate and dicarboxylate metabolism: 6, 1
- Tyrosine metabolism: 5, 6
- Urea cycle: 5, 5
- Cholesterol metabolism: 4, 3
- Pentose and glucuronate interconversions: 3, 5
- Propanoate metabolism: 3, 3
- Butanoate metabolism: 3, 2
- Glutamate metabolism: 3, 2
- Tetrahydrobiopterin metabolism: 3, 2
- Unassigned: 3, 1
- Aminobenzoate degradation: 2, 4
- Purine catabolism: 2, 2
- Fatty acid oxidation: 2, 3
- Nucleotide salvage pathway: 2, 2
- Glutathione metabolism: 2, 4
- Fructose and mannose metabolism: 2, 4
- Nucleotide sugar metabolism: 2, 0
- Galactose metabolism: 2, 2
- tRNA Charging: 2, 2
- Pyrimidine catabolism: 2, 1
- Others: 2, 2
- ROS detoxification: 2, 2
- Beta-alanine metabolism: 1, 1
- Transport, extracellular: 1, 0
- Drug metabolism: 1, 0
- Miscellaneous: 1, 1
- Naphthalene degradation: 1, 1
- Oxidative phosphorylation: 1, 1
- Biosynthesis of siderophore group nonribosomal peptides: 1, 1
- Selenoamino acid metabolism: 1, 1
- Zeatin biosynthesis: 1, 1
- Sulfur metabolism: 1, 2

Biomass reaction biomass345: 0.0030965 10-Formyltetrahydrofolate + 0.0030965 2-Demethylmenaquinone 8 + 0.0030965 5-Methyltetrahydrofolate + 0.0030965 acyl carrier protein + 0.025011 Peptidoglycan polymer (n subunits) + 0.0030965 Adenosylcobalamin + 0.42793 L-alanine + 0.0030965 S-Adenosyl-L-methionine + 0.2467 L-arginine + 0.20083 L-asparagine + 0.20083 L-aspartate + 40.1102 ATP + 0.0030965 calcium(2+) + 0.0030965 Chloride + 0.010648 cardiolipin (tetraoctadecanoyl, n-C18:0) + 0.010648 cardiolipin (14-methyl-hexadecanoyl, anteiso-C17) + 0.010648 cardiolipin (15-methyl-hexadecanoyl, iso-C17) + 0.0030965 Coenzyme A + 0.0030965 Co2+ + 0.025011 core oligosaccharide lipid A + 0.084104 CTP + 0.0030965 Cu2+ + 0.076146 L-cysteine + 0.016021 dATP + 0.016021 dCTP + 0.016021 dGTP + DNA replication + 0.02504 dTDP-L-rhamnose + 0.016021 dTTP + 0.0030965 Flavin adenine dinucleotide oxidized + 0.0030965 Fe2+ + 0.0030965 Fe3+ + 0.21909 L-glutamine + 0.21909 L-glutamate + 0.50987 Glycine + 0.0030965 Reduced glutathione + 0.13541 GTP + 35.5403 Water + 0.079264 L-histidine + 0.2418 L-isoleucine + 0.0030965 potassium + 0.02504 KDO(2)-lipid IV(A) with laurate + 0.37539 L-leucine + 0.28544 L-lysine + 0.1278 L-methionine + 0.0030965 magnesium + 0.0030965 Mn2+ + 0.0030965 Menaquinone 8 + 0.0030965 Nicotinamide adenine dinucleotide + 0.0030965 Nicotinamide adenine dinucleotide phosphate + 0.010648 phosphatidylethanolamine (dioctadecanoyl, n-C18:0) + 0.010648 Phosphatidylethanolamine (14-methyl-hexadecanoyl, anteiso-C17) + 0.010648 Phosphatidylethanolamine (15-methyl-hexadecanoyl, iso-C17) + 0.010648 Phosphatidylglycerol (dioctadecanoyl, n-C18:0) + 0.010648 Phosphatidylglycerol (14-methyl-hexadecanoyl, anteiso-C17) + 0.010648 Phosphatidylglycerol (15-methyl-hexadecanoyl, iso-C17) + 0.15452 L-phenylalanine + 0.0030965 Protoheme + 0.18435 L-proline + Protein biosynthesis + 0.0030965 Putrescine + 0.0030965 Pyridoxal 5-phosphate + 0.0030965 Ubiquinone-8 + 0.0030965 Riboflavin + RNA transcription + 0.17946 L-serine + 0.0030965 Siroheme + 0.0030965 sulfate + 0.0030965 Spermidine + 0.0030965 5,6,7,8-Tetrahydrofolate + 0.0030965 Thiamine diphosphate + 0.21107 L-threonine + 0.047202 L-tryptophan + 0.12068 L-tyrosine + 0.025011 Undecaprenyl diphosphate + 0.090832 UTP + 0.35223 L-valine + 0.0030965 Zinc => 0.025011 Peptidoglycan polymer (n-1 subunits) + 40 ADP + 0.0030965 apoprotein + Produced biomass + 0.0030965 Cobinamide + 0.0030965 5,6-Dimethylbenzimidazole + 40 proton + 39.9969 hydrogenphosphate + 0.4846 Diphosphate